Monobactam biosynthesis - Phototrophicus methaneseepsis
KEGG pathway pmet00261
Organism: Phototrophicus methaneseepsis (Prokaryotes > Bacteria > Chloroflexota > Phototrophicus)
Derived from the reference map by orthology, which does not show that the pathway is active here.
Class: Metabolism > Biosynthesis of other secondary metabolites

## Reactions
L-Aspartate => 4-Phospho-L-aspartate. ATP + L-Aspartate <=> ADP + 4-Phospho-L-aspartate (R00480, EC 2.7.2.4). Catalysed by aspartate kinase: G4Y79_11655, G4Y79_13835.
Pyruvate + L-Aspartate 4-semialdehyde => (2S,4S)-4-Hydroxy-2,3,4,5-tetrahydrodipicolinate. L-Aspartate 4-semialdehyde + Pyruvate <=> (2S,4S)-4-Hydroxy-2,3,4,5-tetrahydrodipicolinate + H2O (R10147, EC 4.3.3.7). Catalysed by 4-hydroxy-tetrahydrodipicolinate synthase: G4Y79_02515, G4Y79_02785, G4Y79_12435.

## Other genes on the map
asd (G4Y79_16100): aspartate-semialdehyde dehydrogenase [K00133; EC 1.2.1.11]
